L-phenylalanine biosynthesis in Sphingomonas panacisoli

Class: Amino-acid biosynthesis. Proteins placed by automatic annotation (unreviewed entries).

Sub-pathway: phenylpyruvate from prephenate
Step 1 of 1: prephenate dehydratase (EC 4.2.1.51). Genes: FPZ24_15575 (A0A5B8LKN3)
  prephenate + H(+) = 3-phenylpyruvate + CO2 + H2O [RHEA:21648]
